Lipoprotein biosynthesis (signal peptide cleavage) in Mucilaginibacter achroorhodeus

Class: Protein modification. Proteins placed by automatic annotation (unreviewed entries).

Other members. Genes: lspA (FPZ42_15820, A0A563U0Y9), lspA (FPZ42_03515, A0A563UAF2)
